Protein glycosylation in Neisseria brasiliensis

Class: Protein modification. Proteins placed by automatic annotation (unreviewed entries).

Other members. Genes: GJU80_08380 (A0A7X2H0L2)
